Thymidylate biosynthesis in arsenite-oxidising bacterium NT-25

Genome GCA_902502875.2 (Alphaproteobacteria); 4 of 7 orthologous groups present.

- Dcd, dCTP deaminase (COG0717; EC 3.5.4.13): RNT25_00497 (CAD6597590.1, 364 aa)
  dCTP + H2O + H(+) = dUTP + NH4(+)
- Dut, dUTP pyrophosphatase (dUTPase) (COG0756; EC 3.6.1.23): RNT25_00399 (CAD6596855.1, 154 aa)
  dUTP + H2O = dUMP + diphosphate + H(+)
- ThyA, Thymidylate synthase (COG0207; EC 2.1.1.45): RNT25_02465 (CAD6612279.1, 264 aa)
  dUMP + (6R)-5,10-methylene-5,6,7,8-tetrahydrofolate = 7,8-dihydrofolate + dTMP
- Tmk, Thymidylate kinase (COG0125; EC 2.7.4.9): RNT25_01429 (CAD6603662.1, 334 aa), RNT25_02154 (CAD6608879.1, 234 aa)
  dTMP + ATP = dTDP + ADP
Not found in this genome: NrdD (COG1328), Dut2 (COG4508), ThyX (COG1351)
